L-lysine degradation via saccharopine pathway in Vibrio astriarenae

Class: Amino-acid degradation. Proteins placed by automatic annotation (unreviewed entries).

Sub-pathway: glutaryl-CoA from L-lysine
Step 6 of 6: dihydrolipoyllysine-residue succinyltransferase (EC 2.3.1.61). Genes: odhB (GT360_10320, A0A7Z2YE92)
  N(6)-[(R)-dihydrolipoyl]-L-lysyl-[protein] + succinyl-CoA = N(6)-[(R)-S(8)-succinyldihydrolipoyl]-L-lysyl-[protein] + CoA [RHEA:15213]
